Organism: Discoplastis spathirhyncha. Proteins placed by automatic annotation (unreviewed entries).

Member: triose-phosphate isomerase (EC 5.3.1.1). Genes: A0A0S3IU05, A0A0S3IUW4
  D-glyceraldehyde 3-phosphate = dihydroxyacetone phosphate [RHEA:18585]

Pathway: gluconeogenesis (carbohydrate biosynthesis) in Discoplastis spathirhyncha.
